Organism: Roseovarius marisflavi. Proteins placed by automatic annotation (unreviewed entries).

Sub-pathway: UMP from uracil
Step 1 of 1: uracil phosphoribosyltransferase (EC 2.4.2.9). Genes: upp (SAMN05444414_10326, A0A1M6WNZ7)
  UMP + diphosphate = 5-phospho-alpha-D-ribose 1-diphosphate + uracil [RHEA:13017]

Pathway: UMP biosynthesis via salvage pathway (pyrimidine metabolism) in Roseovarius marisflavi.
